Organism: Alloacidobacterium dinghuense. Proteins placed by automatic annotation (unreviewed entries).

Sub-pathway: S-methyl-5-thio-alpha-D-ribose 1-phosphate from S-methyl-5'-thioadenosine (phosphorylase route)
Step 1 of 1: S-methyl-5'-thioadenosine phosphorylase (EC 2.4.2.28). Genes: mtnP (H7849_14690, A0A7G8BCZ0)
  S-methyl-5'-thioadenosine + phosphate = 5-(methylsulfanyl)-alpha-D-ribose 1-phosphate + adenine [RHEA:11852]

Sub-pathway: L-methionine from S-methyl-5-thio-alpha-D-ribose 1-phosphate
Step 1 of 6: S-methyl-5-thioribose-1-phosphate isomerase (EC 5.3.1.23). Genes: mtnA (H7849_06645, A0A7G8BM41)
  5-(methylsulfanyl)-alpha-D-ribose 1-phosphate = 5-(methylsulfanyl)-D-ribulose 1-phosphate [RHEA:19989]

Pathway: L-methionine biosynthesis via salvage pathway (amino-acid biosynthesis) in Alloacidobacterium dinghuense.
